Nucleotide metabolism > purines > extracellular ATP
Ananas comosus, MapMan bin assignment (PLAZA 5.0)

Identifier: 6.1.6
Parent bin: Nucleotide metabolism > purines
Child terms with annotated genes: Nucleotide metabolism > purines > extracellular ATP > ATP exporter (ANT1) (1); Nucleotide metabolism > purines > extracellular ATP > apyrase (APY) (2); Nucleotide metabolism > purines > extracellular ATP > adenosine proton symporter (ENT3) (1); Nucleotide metabolism > purines > extracellular ATP > nucleoside hydrolase (NSH3) (2); Nucleotide metabolism > purines > extracellular ATP > adenine uptake transporter (AZG) (3)

Nucleotide metabolism > purines > extracellular ATP > ATP exporter (ANT1) (1):
LOC109724051

Nucleotide metabolism > purines > extracellular ATP > apyrase (APY) (2):
Aco009608, LOC109725909

Nucleotide metabolism > purines > extracellular ATP > adenosine proton symporter (ENT3) (1):
Aco009126

Nucleotide metabolism > purines > extracellular ATP > nucleoside hydrolase (NSH3) (2):
LOC109723724 LOC109720321

Nucleotide metabolism > purines > extracellular ATP > adenine uptake transporter (AZG) (3):
- LOC109708359 (adenine/guanine permease AZG1-like)
- LOC109722877 (adenine/guanine permease AZG2)
- LOC109723711 (adenine/guanine permease AZG1)
